Organism: Aegilops tauschii

Inferred computationally, by protein orthology, from the curated rice pathway; names of forms and residue numbers follow that pathway's proteins.

Steps in order:

(1) GA14+O2+alpha-ketoglutarate->GA37+CO2+succinate
Inputs: GA14 + O2 + 2OG
Outputs: GA37 + CO2 + SUCCA
Takes place in: cytosol
Where:
  GA14 = gibberellin A14
  2OG = 2-oxoglutarate(2-)
  GA37 = gibberellin A37
  SUCCA = succinate(2-)
Leads to: step 2

(2) GA37+alpha-ketoglutarate+O2->GA36+succinate+CO2+H2O
Inputs: GA37 + 2OG + O2
Outputs: GA36 + SUCCA + CO2 + H2O
Takes place in: cytosol
Where:
  GA36 = gibberellin A36
Leads to: step 3

(3) GA36+O2+alpha-ketoglutarate->GA4+succinate+CO2
Inputs: GA36 + O2 + 2OG
Outputs: GA4 + SUCCA + CO2
Takes place in: cytosol
Where:
  GA4 = gibberellin A4

These steps make up the pathway: Gibberellin biosynthesis II (early C-3 hydroxylation)
Plant Reactome R-ATA-1119377; GO: gibberellin biosynthetic process (GO:0009686)

Parent pathway: Hormone signaling, transport, and metabolism